Organism: Niallia circulans FDAARGOS 783, genome GCF_013267435.1 (Bacilli); 7 of 9 orthologous groups of one pathway present.

- NadB, Aspartate oxidase (COG0029; EC 1.4.3.16): FOC77_RS12410 (WP_061801305.1, 535 aa)
  L-aspartate + O2 = iminosuccinate + H2O2
- NadA, Quinolinate synthase (COG0379; EC 2.5.1.72): FOC77_RS12420 (WP_047944744.1, 367 aa)
  iminosuccinate + dihydroxyacetone phosphate = quinolinate + phosphate + 2 H2O + H(+)
- NadC, Nicotinate-nucleotide pyrophosphorylase (COG0157; EC 2.4.2.19): FOC77_RS12415 (WP_061801304.1, 278 aa)
  nicotinate beta-D-ribonucleotide + CO2 + diphosphate = quinolinate + 5-phospho-alpha-D-ribose 1-diphosphate + 2 H(+)
- PncB, Nicotinate phosphoribosyltransferase (COG1488; EC 6.3.4.21): FOC77_RS09210 (WP_061799600.1, 483 aa), FOC77_RS13095 (WP_061798866.1, 486 aa)
  5-phospho-alpha-D-ribose 1-diphosphate + nicotinate + ATP + H2O = nicotinate beta-D-ribonucleotide + ADP + phosphate + diphosphate
- NadD, Nicotinate mononucleotide adenylyltransferase (COG1057; EC 2.7.7.18): FOC77_RS09215 (WP_061799595.1, 204 aa), FOC77_RS17410 (WP_047941324.1, 189 aa)
  nicotinate beta-D-ribonucleotide + ATP + H(+) = deamido-NAD(+) + diphosphate
- NadE, NAD+ synthase (COG0171; EC 6.3.1.5): FOC77_RS13100 (WP_061798864.1, 274 aa)
  deamido-NAD(+) + NH4(+) + ATP = AMP + diphosphate + NAD(+) + H(+)
- PncC, Nicotinamide mononucleotide deamidase (COG1546; EC 3.5.1.42): FOC77_RS11075 (WP_047940069.1, 413 aa)
  beta-nicotinamide D-ribonucleotide + H2O = nicotinate beta-D-ribonucleotide + NH4(+)
Not found in this genome: NadR (COG1056), NadR3 (COG3172)

Pathway or system: NAD biosynthesis.
